Acetyl-CoA biosynthesis in Senegalimassilia anaerobia

Class: Metabolic intermediate biosynthesis. Proteins placed by automatic annotation (unreviewed entries).

Sub-pathway: acetyl-CoA from acetate
Step 1 of 2: acetate kinase (EC 2.7.2.1). Genes: ackA (C1880_06310, A0A369L7G9)
  acetate + ATP = acetyl phosphate + ADP [RHEA:11352]
